A KEGG organism pathway
Organism: Pseudoduganella armeniaca (Prokaryotes > Bacteria > Betaproteobacteria > Pseudoduganella)
Derived from the reference map by orthology, which does not show that the pathway is active here.

[Genes]
- C9I28_12945: Ku protein [K10979]
- ligD (C9I28_12940): DNA ligase D [K01971; EC 6.5.1.1]

The pathway described above: Non-homologous end-joining - Pseudoduganella armeniaca
KEGG pathway masz03450
Class: Genetic Information Processing > Replication and repair
